D-ribose degradation in Gordonia neofelifaecis NRRL B-59395

Class: Carbohydrate metabolism. Proteins placed by automatic annotation (unreviewed entries).

Sub-pathway: D-ribose 5-phosphate from beta-D-ribopyranose
Step 2 of 2: ribokinase (EC 2.7.1.15). Genes: rbsK (SCNU_03972, F1YFP7)
  D-ribose + ATP = D-ribose 5-phosphate + ADP + H(+) [RHEA:13697]
